Organism: Trinickia dabaoshanensis. Proteins placed by automatic annotation (unreviewed entries).

Member: acyl phosphate:glycerol-3-phosphate acyltransferase (EC 2.3.1.275). Genes: plsY (C0Z18_20015, A0A2N7VJP7)
  an acyl phosphate + sn-glycerol 3-phosphate = a 1-acyl-sn-glycero-3-phosphate + phosphate [RHEA:34075]
Member: phosphate acyltransferase (EC 2.3.1.274). Genes: plsX (C0Z18_14015, A0A2N7VQH1)
  a fatty acyl-[ACP] + phosphate = an acyl phosphate + holo-[ACP] [RHEA:42292]

Pathway: phospholipid metabolism (lipid metabolism) in Trinickia dabaoshanensis.
